# Chloroalkane and chloroalkene degradation - Luteipulveratus mongoliensis
KEGG pathway lmoi00625
Organism: Luteipulveratus mongoliensis (Prokaryotes > Bacteria > Actinomycetota > Luteipulveratus)
Genes are placed on KEGG's reference pathway by orthology. The organism may not use every step.
Class: Metabolism > Xenobiotics biodegradation and metabolism

[Reactions]
Chloroacetaldehyde => Chloroacetic acid. Chloroacetaldehyde + NAD+ + H2O <=> Chloroacetic acid + NADH + H+ (R05286, EC 1.2.1.3). Catalysed by aldehyde dehydrogenase (NAD+): VV02_05065, VV02_10170.
Chloroacetic acid => Glycolate. Chloroacetic acid + H2O <=> Glycolate + Hydrochloric acid (R05287, EC 3.8.1.2). Catalysed by 2-haloacid dehalogenase: VV02_14065.
trans-3-Chloroallyl aldehyde => trans-3-Chloroacrylic acid. trans-3-Chloroallyl aldehyde + H2O <=> trans-3-Chloroacrylic acid + 2 H+ (R05237, EC 1.2.1.3). Catalysed by aldehyde dehydrogenase (NAD+): VV02_05065, VV02_10170.
cis-3-Chloroallyl aldehyde => cis-3-Chloroacrylic acid. cis-3-Chloroallyl aldehyde + H2O <=> cis-3-Chloroacrylic acid + 2 H+ (R05238, EC 1.2.1.3). Catalysed by aldehyde dehydrogenase (NAD+): VV02_05065, VV02_10170.
